Protein homeostasis > ubiquitin-proteasome system > ubiquitin-fold protein deconjugation > RUB deconjugation > COP9 signalosome complex > component CSN3
Asparagus officinalis, MapMan bin assignment (PLAZA 5.0)

Identifier: 19.2.3.3.1.3
Parent bin: Protein homeostasis > ubiquitin-proteasome system > ubiquitin-fold protein deconjugation > RUB deconjugation > COP9 signalosome complex

Genes assigned to this bin (1):
- evm.TU.AsparagusV1_04.1937.V1.1
